# Pentose and glucuronate interconversions - Novosphingobium decolorationis
KEGG pathway ndr00040
Organism: Novosphingobium decolorationis (Prokaryotes > Bacteria > Alphaproteobacteria > Novosphingobium)
The steps and any description are KEGG's general ones. This genome's genes are matched to them by orthology.
Class: Metabolism > Carbohydrate metabolism

## Glucuronate degradation, glucuronate => pyruvate + glyceraldehyde-3P (module M00061, complete in this genome)
Step 1: D-Glucuronate <=> D-Fructuronate (R01482, EC 5.3.1.12). Catalysed by glucuronate isomerase: uxaC (HT578_19765).
Step 2: D-Fructuronate <=> D-Mannonate. D-Mannonate + NAD+ <=> D-Fructuronate + NADH + H+ (R02454, EC 1.1.1.57). Catalysed by fructuronate reductase: HT578_14890, HT578_19760.
Step 3: D-Mannonate <=> 2-Dehydro-3-deoxy-D-gluconate. D-Mannonate <=> 2-Dehydro-3-deoxy-D-gluconate + H2O (R05606, EC 4.2.1.8). Catalysed by mannonate dehydratase: HT578_19775.
Step 4: 2-Dehydro-3-deoxy-D-gluconate <=> 2-Dehydro-3-deoxy-6-phospho-D-gluconate. ATP + 2-Dehydro-3-deoxy-D-gluconate <=> ADP + 2-Dehydro-3-deoxy-6-phospho-D-gluconate (R01541, EC 2.7.1.45). Catalysed by 2-dehydro-3-deoxygluconokinase: HT578_19780.
Step 5: 2-Dehydro-3-deoxy-6-phospho-D-gluconate <=> Pyruvate + D-Glyceraldehyde 3-phosphate. 2-Dehydro-3-deoxy-6-phospho-D-gluconate <=> D-Glyceraldehyde 3-phosphate + Pyruvate (R05605, EC 4.1.2.14). Catalysed by 2-dehydro-3-deoxyphosphogluconate aldolase / (4S)-4-hydroxy-2-oxoglutarate aldolase: eda (HT578_18710).

## Further reactions
  UDP-glucose <=> UDP-glucuronate. UDP-glucose + H2O + 2 NAD+ <=> UDP-glucuronate + 2 NADH + 2 H+ (R00286, EC 1.1.1.22). Catalysed by UDPglucose 6-dehydrogenase: HT578_09935.
  Xylitol <=> D-Xylulose. Xylitol + NAD+ <=> D-Xylulose + NADH + H+ (R01896, EC 1.1.1.14). Catalysed by L-iditol 2-dehydrogenase: HT578_13535.
  D-Glucose 1-phosphate => UDP-glucose. UTP + D-Glucose 1-phosphate <=> Diphosphate + UDP-glucose (R00289, EC 2.7.7.9). Catalysed by UTP--glucose-1-phosphate uridylyltransferase: HT578_12405.
  D-Galacturonate <=> D-Tagaturonate (R01983, EC 5.3.1.12). Catalysed by glucuronate isomerase: uxaC.
  D-Xylose => D-Xylonolactone. D-Xylose + NAD+ <=> D-Xylonolactone + NADH + H+ (R01429, EC 1.1.1.175). Catalysed by D-xylose 1-dehydrogenase: HT578_16925.
  D-Xylonolactone <=> D-Xylonate. D-Xylonolactone + H2O <=> D-Xylonate (R02427, EC 3.1.1.110). Catalysed by xylono-1,5-lactonase: HT578_14240, HT578_16920.
  D-Xylonate <=> 2-Dehydro-3-deoxy-D-xylonate. D-Xylonate <=> 2-Dehydro-3-deoxy-D-xylonate + H2O (R02429, EC 4.2.1.82). Catalysed by xylonate dehydratase: HT578_07060.
  2,5-Dioxopentanoate => 2-Oxoglutarate. 2,5-Dioxopentanoate + NADP+ + H2O <=> 2-Oxoglutarate + NADPH + H+ (R00264, EC 1.2.1.26). Catalysed by 2,5-dioxopentanoate dehydrogenase: HT578_07040.
  Pectate => 4-(4-Deoxy-alpha-D-gluc-4-enuronosyl)-D-galacturonate. Pectate <=> 4-(4-Deoxy-alpha-D-gluc-4-enuronosyl)-D-galacturonate + Pectate (R02361, EC 4.2.2.2). Catalysed by pectate lyase: HT578_04875.
  D-Ribulose 5-phosphate <=> D-Xylulose 5-phosphate (R01529, EC 5.1.3.1). Catalysed by ribulose-phosphate 3-epimerase: HT578_12070.

## Compounds on the reference map, across all species
Pyruvate; 2-Oxoglutarate; UDP-glucose; D-Glucose 1-phosphate; Glycerone phosphate; Glycerol; UDP-glucuronate; D-Xylose; D-Glucuronate; D-Ribulose 5-phosphate; 2-Dehydro-3-deoxy-D-gluconate; D-Arabinose; D-Xylulose 5-phosphate; L-Arabinose; Glycolaldehyde; D-Ribulose; D-Xylulose; L-Xylulose; D-Galacturonate; Xylitol; 2,5-Dioxopentanoate; Pectate; Ribitol; D-Lyxose; D-Xylonate; L-Ribulose; D-Mannonate; L-Arabitol; D-Tagaturonate; 3-Dehydro-L-gulonate; Pectin; CDP-ribitol; L-Gulonate; D-Altronate; D-Fructuronate; D-Ribitol 5-phosphate; L-Ribulose 5-phosphate; L-Lyxose; D-Arabitol; D-Xylonolactone; Digalacturonate; L-Glyceraldehyde; D-Xylono-1,4-lactone; beta-D-Glucuronoside; L-Xylulose 5-phosphate; 2-Dehydro-3-deoxy-D-xylonate; 5-Dehydro-4-deoxy-D-glucuronate; (4S)-4,6-Dihydroxy-2,5-dioxohexanoate; (4R,5S)-4,5,6-Trihydroxy-2,3-dioxohexanoate; D-Glucuronate 1-phosphate; L-Xylonate; L-Lyxonate; 4-(4-Deoxy-alpha-D-gluc-4-enuronosyl)-D-galacturonate; L-Xylulose 1-phosphate; 3-Dehydro-L-gulonate 6-phosphate; L-Galactonate; 2-Dehydro-3-deoxy-L-galactonate; D-Ribulose 1-phosphate; 4-Deoxy-L-threo-hex-4-enopyranuronate

## Modules complete in this genome
  Glucuronate degradation, glucuronate => pyruvate + glyceraldehyde-3P (M00061)

## Related pathways
  Glycolysis / Gluconeogenesis; Citrate cycle (TCA cycle); Pentose phosphate pathway; Galactose metabolism; Ascorbate and aldarate metabolism; Amino sugar and nucleotide sugar metabolism; Glycerolipid metabolism; Inositol phosphate metabolism; Riboflavin metabolism
